MapMan bin: Phytohormone action > signalling peptides > NCRP (non-cysteine-rich-peptide) category > phytosulfokine activity
Species: Zea mays
Database: MapMan bin assignment (PLAZA 5.0)
Identifier: 11.10.1.2
Parent bin: Phytohormone action > signalling peptides > NCRP (non-cysteine-rich-peptide) category
Child terms with annotated genes: Phytohormone action > signalling peptides > NCRP (non-cysteine-rich-peptide) category > phytosulfokine activity > pythosulfokine precursor polypeptide (PSK) (8); Phytohormone action > signalling peptides > NCRP (non-cysteine-rich-peptide) category > phytosulfokine activity > pythosulfokine peptide receptor (PSKR) (4)

Phytohormone action > signalling peptides > NCRP (non-cysteine-rich-peptide) category > phytosulfokine activity > pythosulfokine precursor polypeptide (PSK) (8):
LOC100280749 LOC100284542 LOC103639401 LOC103648075 LOC100282380 LOC100280602 LOC100281314 LOC606469

Phytohormone action > signalling peptides > NCRP (non-cysteine-rich-peptide) category > phytosulfokine activity > pythosulfokine peptide receptor (PSKR) (4):
- Zm00001eb298390
- LOC100272954 (uncharacterized LOC100272954)
- Zm00001eb247800
- LOC103626523 (phytosulfokine receptor 1)
